Organism: Flavobacterium cupreum. Proteins placed by automatic annotation (unreviewed entries).

Sub-pathway: sirohydrochlorin from precorrin-2
Step 1 of 1: precorrin-2 dehydrogenase (EC 1.3.1.76). Genes: D0817_07910 (A0A434A9J2)
  precorrin-2 + NAD(+) = sirohydrochlorin + NADH + 2 H(+) [RHEA:15613]

Pathway: siroheme biosynthesis (porphyrin-containing compound metabolism) in Flavobacterium cupreum.
